Pathway: Folate biosynthesis - Cupriavidus campinensis
KEGG pathway ccam00790
Organism: Cupriavidus campinensis (Prokaryotes > Bacteria > Betaproteobacteria > Cupriavidus)
Derived from the reference map by orthology, which does not show that the pathway is active here.
Class: Metabolism > Metabolism of cofactors and vitamins

Tetrahydrofolate biosynthesis, GTP => THF (module M00126, complete in this genome):
Step 1: GTP => Formamidopyrimidine nucleoside triphosphate. GTP + H2O <=> Formamidopyrimidine nucleoside triphosphate (R00428, EC 3.5.4.16). Catalysed by GTP cyclohydrolase IA: M5D45_26595; GTP cyclohydrolase IB: folE2 (M5D45_12090).
Step 2: Formamidopyrimidine nucleoside triphosphate => 2,5-Diaminopyrimidine nucleoside triphosphate. Formamidopyrimidine nucleoside triphosphate + H2O <=> 2,5-Diaminopyrimidine nucleoside triphosphate + Formate (R05046, EC 3.5.4.16). Catalysed by GTP cyclohydrolase IA: M5D45_26595; GTP cyclohydrolase IB: folE2.
Step 3: 2,5-Diaminopyrimidine nucleoside triphosphate <=> 2,5-Diamino-6-(5'-triphosphoryl-3',4'-trihydroxy-2'-oxopentyl)-amino-4-oxopyrimidine (R05048, EC 3.5.4.16). Catalysed by GTP cyclohydrolase IA: M5D45_26595; GTP cyclohydrolase IB: folE2.
Step 4: 2,5-Diamino-6-(5'-triphosphoryl-3',4'-trihydroxy-2'-oxopentyl)-amino-4-oxopyrimidine => 7,8-Dihydroneopterin 3'-triphosphate. 7,8-Dihydroneopterin 3'-triphosphate + H2O <=> 2,5-Diamino-6-(5'-triphosphoryl-3',4'-trihydroxy-2'-oxopentyl)-amino-4-oxopyrimidine (R04639, EC 3.5.4.16). Catalysed by GTP cyclohydrolase IA: M5D45_26595; GTP cyclohydrolase IB: folE2.
Step 5: 7,8-Dihydroneopterin 3'-triphosphate => Dihydroneopterin phosphate. 7,8-Dihydroneopterin 3'-triphosphate + H2O <=> Dihydroneopterin phosphate + Diphosphate (R04638, EC 3.6.1.67). Catalysed by dihydroneopterin triphosphate diphosphatase: nudB (M5D45_02070).
Step 6: Dihydroneopterin phosphate => 7,8-Dihydroneopterin. Reaction R04621. No gene is listed for this step.
* Alternative to steps 5-6: 7,8-Dihydroneopterin 3'-triphosphate => 7,8-Dihydroneopterin. 7,8-Dihydroneopterin 3'-triphosphate + 3 H2O <=> 7,8-Dihydroneopterin + 3 Orthophosphate (R04620, EC 3.1.3.1). Catalysed by alkaline phosphatase D: M5D45_12015, M5D45_12080.
Step 7: 7,8-Dihydroneopterin => 6-(Hydroxymethyl)-7,8-dihydropterin. 7,8-Dihydroneopterin <=> Glycolaldehyde + 6-(Hydroxymethyl)-7,8-dihydropterin (R03504, EC 4.1.2.25). Catalysed by 7,8-dihydroneopterin aldolase/epimerase/oxygenase: M5D45_01080.
Step 8: 6-(Hydroxymethyl)-7,8-dihydropterin => 6-Hydroxymethyl-7,8-dihydropterin diphosphate. ATP + 6-(Hydroxymethyl)-7,8-dihydropterin <=> AMP + 6-Hydroxymethyl-7,8-dihydropterin diphosphate (R03503, EC 2.7.6.3). Catalysed by 2-amino-4-hydroxy-6-hydroxymethyldihydropteridine diphosphokinase: folK (M5D45_13940).
Step 9: From the product of step 7: 6-(Hydroxymethyl)-7,8-dihydropterin => Dihydropteroate. 6-(Hydroxymethyl)-7,8-dihydropterin + 4-Aminobenzoate <=> Dihydropteroate + H2O (R03066, EC 2.5.1.15). Catalysed by dihydropteroate synthase: folP (M5D45_10715).
Step 10: From the product of step 8: 6-Hydroxymethyl-7,8-dihydropterin diphosphate => Dihydropteroate. 6-Hydroxymethyl-7,8-dihydropterin diphosphate + 4-Aminobenzoate <=> Diphosphate + Dihydropteroate (R03067, EC 2.5.1.15). Catalysed by dihydropteroate synthase: folP.
Step 11: Dihydropteroate => Dihydrofolate. ATP + Dihydropteroate + L-Glutamate <=> ADP + Orthophosphate + Dihydrofolate (R02237, EC 6.3.2.12, 6.3.2.17). Catalysed by dihydrofolate synthase / folylpolyglutamate synthase: folC (M5D45_11495).
Step 12: Dihydrofolate <=> Tetrahydrofolate. Tetrahydrofolate + NAD+ <=> Dihydrofolate + NADH + H+ (R00936, EC 1.5.1.3). Catalysed by dihydrofolate reductase: M5D45_11945. Alternatively: Tetrahydrofolate + NADP+ <=> Dihydrofolate + NADPH + H+ (R00939, EC 1.5.1.3). Catalysed by dihydrofolate reductase: M5D45_11945.

PreQ1 biosynthesis, GTP => 7-Aminomethyl-7-deazaguanine (module M00988, complete in this genome):
Step 1: GTP => Formamidopyrimidine nucleoside triphosphate. Reaction R00428 (M5D45_26595, folE2), as in step 1 of module M00126.
Step 2: Formamidopyrimidine nucleoside triphosphate => 2,5-Diaminopyrimidine nucleoside triphosphate. Reaction R05046 (M5D45_26595, folE2), as in step 2 of module M00126.
Step 3: 2,5-Diaminopyrimidine nucleoside triphosphate => 2,5-Diamino-6-(5'-triphosphoryl-3',4'-trihydroxy-2'-oxopentyl)-amino-4-oxopyrimidine. Reaction R05048 (M5D45_26595, folE2), as in step 3 of module M00126.
Step 4: 2,5-Diamino-6-(5'-triphosphoryl-3',4'-trihydroxy-2'-oxopentyl)-amino-4-oxopyrimidine => 7,8-Dihydroneopterin 3'-triphosphate. Reaction R04639 (M5D45_26595, folE2), as in step 4 of module M00126.
Step 5: 7,8-Dihydroneopterin 3'-triphosphate => 6-Carboxy-5,6,7,8-tetrahydropterin. 7,8-Dihydroneopterin 3'-triphosphate + H2O <=> 6-Carboxy-5,6,7,8-tetrahydropterin + Acetaldehyde + Triphosphate (R09959, EC 4.1.2.50). Catalysed by 6-pyruvoyltetrahydropterin/6-carboxytetrahydropterin synthase: M5D45_08425.
Step 6: 6-Carboxy-5,6,7,8-tetrahydropterin => 7-Carboxy-7-carbaguanine. 6-Carboxy-5,6,7,8-tetrahydropterin <=> 7-Carboxy-7-carbaguanine + Ammonia (R10002, EC 4.3.99.3). Catalysed by 7-carboxy-7-deazaguanine synthase: queE (M5D45_08430).
Step 7: 7-Carboxy-7-carbaguanine => 7-Cyano-7-carbaguanine. 2 ATP + Ammonia + 7-Carboxy-7-carbaguanine <=> 2 AMP + 2 Diphosphate + 7-Cyano-7-carbaguanine (R09978, EC 6.3.4.20). Catalysed by 7-cyano-7-deazaguanine synthase: queC (M5D45_12530).
Step 8: 7-Cyano-7-carbaguanine => 7-Aminomethyl-7-carbaguanine. 7-Aminomethyl-7-carbaguanine + 2 NADP+ <=> 7-Cyano-7-carbaguanine + 2 NADPH + 2 H+ (R07605, EC 1.7.1.13). Catalysed by 7-cyano-7-deazaguanine reductase: queF (M5D45_01870).

Molybdenum cofactor biosynthesis, GTP => molybdenum cofactor (module M00880, complete in this genome):
Step 1: GTP => (8S)-3',8-Cyclo-7,8-dihydroguanosine 5'-triphosphate. GTP + S-Adenosyl-L-methionine + Reduced acceptor <=> (8S)-3',8-Cyclo-7,8-dihydroguanosine 5'-triphosphate + 5'-Deoxyadenosine + L-Methionine + Acceptor (R09394, EC 4.1.99.22). Catalysed by GTP 3',8-cyclase: moaA (M5D45_11375).
Step 2: (8S)-3',8-Cyclo-7,8-dihydroguanosine 5'-triphosphate => Precursor Z. (8S)-3',8-Cyclo-7,8-dihydroguanosine 5'-triphosphate + H2O <=> Precursor Z + Diphosphate (R11372, EC 4.6.1.17). Catalysed by cyclic pyranopterin monophosphate synthase: moaC (M5D45_02660).
Step 3: Precursor Z => Molybdopterin. Precursor Z + 2 Thiocarboxy-[sulfur-carrier protein] <=> Molybdopterin + 2 Sulfur-carrier protein (R09395, EC 2.8.1.12). Catalysed by molybdopterin synthase catalytic subunit: M5D45_09190.
Step 4: Molybdopterin => Adenylated molybdopterin. ATP + Molybdopterin <=> Diphosphate + Adenylated molybdopterin (R09726, EC 2.7.7.75). Catalysed by molybdopterin adenylyltransferase: mog (M5D45_11960).
Step 5: Adenylated molybdopterin => Molybdoenzyme molybdenum cofactor. Adenylated molybdopterin + Molybdate <=> Molybdoenzyme molybdenum cofactor + AMP + H2O (R09735, EC 2.10.1.1). Catalysed by molybdopterin molybdotransferase: M5D45_09200, M5D45_11385.

Further reactions:
* GTP => 2,5-Diamino-6-(5-phospho-D-ribosylamino)pyrimidin-4(3H)-one. GTP + 4 H2O <=> Formate + 2,5-Diamino-6-(5-phospho-D-ribosylamino)pyrimidin-4(3H)-one + 2 Orthophosphate (R00425, EC 3.5.4.25). Catalysed by GTP cyclohydrolase II: ribA (M5D45_01115); 3,4-dihydroxy 2-butanone 4-phosphate synthase / GTP cyclohydrolase II: ribBA (M5D45_12655).
* 7,8-Dihydroneopterin 3'-triphosphate => 6-Pyruvoyltetrahydropterin. 7,8-Dihydroneopterin 3'-triphosphate <=> 6-Pyruvoyltetrahydropterin + Triphosphate (R04286, EC 4.2.3.12). Catalysed by 6-pyruvoyltetrahydropterin/6-carboxytetrahydropterin synthase: M5D45_08425.
* 7,8-Dihydroneopterin => 7,8-Dihydroxanthopterin. 7,8-Dihydroneopterin + Oxygen <=> 7,8-Dihydroxanthopterin + Formate + Glycolaldehyde (R11037, EC 1.13.11.81). Catalysed by 7,8-dihydroneopterin aldolase/epimerase/oxygenase: M5D45_01080.
* 7,8-Dihydroneopterin <=> 7,8-Dihydromonapterin (R11073, EC 5.1.99.8). Catalysed by 7,8-dihydroneopterin aldolase/epimerase/oxygenase: M5D45_01080.
* Dihydrofolate <=> Folate. Dihydrofolate + NAD+ <=> Folate + NADH + H+ (R02235, EC 1.5.1.3). Catalysed by dihydrofolate reductase: M5D45_11945.
* Folate => Tetrahydrofolate. Tetrahydrofolate + 2 NAD+ <=> Folate + 2 NADH + 2 H+ (R00937, EC 1.5.1.3). Catalysed by dihydrofolate reductase: M5D45_11945.
* Tetrahydrofolate <=> THF-L-glutamate. ATP + Tetrahydrofolate + L-Glutamate <=> ADP + Orthophosphate + THF-L-glutamate (R00942, EC 6.3.2.17). Catalysed by dihydrofolate synthase / folylpolyglutamate synthase: folC.
* Folate => Tetrahydrofolate. Tetrahydrofolate + 2 NADP+ <=> Folate + 2 NADPH + 2 H+ (R00940, EC 1.5.1.3). Catalysed by dihydrofolate reductase: M5D45_11945.
* Dihydrofolate <=> Folate. Dihydrofolate + NADP+ <=> Folate + NADPH + H+ (R02236, EC 1.5.1.3). Catalysed by dihydrofolate reductase: M5D45_11945.
* Tetrahydrobiopterin => 4a-Hydroxytetrahydrobiopterin. L-Phenylalanine + Tetrahydrobiopterin + Oxygen <=> L-Tyrosine + 4a-Hydroxytetrahydrobiopterin (R07211, EC 1.14.16.1). Catalysed by phenylalanine-4-hydroxylase: phhA (M5D45_17300).
* 4a-Hydroxytetrahydrobiopterin => Dihydrobiopterin. 4a-Hydroxytetrahydrobiopterin <=> Dihydrobiopterin + H2O (R04734, EC 4.2.1.96). Catalysed by 4a-hydroxytetrahydrobiopterin dehydratase: M5D45_17305.
* 7,8-Dihydrobiopterin => Tetrahydrobiopterin. Tetrahydrobiopterin + NADP+ <=> 7,8-Dihydrobiopterin + NADPH + H+ (R11765, EC 1.5.1.3). Catalysed by dihydrofolate reductase: M5D45_11945.
* Molybdoenzyme molybdenum cofactor => Guanylyl molybdenum cofactor. Molybdoenzyme molybdenum cofactor + GTP <=> Guanylyl molybdenum cofactor + Diphosphate (R11581, EC 2.7.7.77). Catalysed by molybdenum cofactor guanylyltransferase: mobA (M5D45_11380).
* Molybdoenzyme molybdenum cofactor => Cytidylyl molybdenum cofactor. Molybdoenzyme molybdenum cofactor + CTP <=> Cytidylyl molybdenum cofactor + Diphosphate (R11582, EC 2.7.7.76). Catalysed by molybdenum cofactor cytidylyltransferase: M5D45_01900.
* Chorismate => 4-Amino-4-deoxychorismate. Chorismate + L-Glutamine <=> 4-Amino-4-deoxychorismate + L-Glutamate (R01716, EC 2.6.1.85). Catalysed by para-aminobenzoate synthetase / 4-amino-4-deoxychorismate lyase: M5D45_13965.
* 4-Amino-4-deoxychorismate => 4-Aminobenzoate. 4-Amino-4-deoxychorismate <=> 4-Aminobenzoate + Pyruvate (R05553, EC 4.1.3.38). Catalysed by para-aminobenzoate synthetase / 4-amino-4-deoxychorismate lyase: M5D45_13965.
* THF-polyglutamate <=> THF-polyglutamate. ATP + THF-polyglutamate(n) + L-Glutamate <=> ADP + Orthophosphate + THF-polyglutamate(n+1) (R04241, EC 6.3.2.17). Catalysed by dihydrofolate synthase / folylpolyglutamate synthase: folC.

Modules complete in this genome:
* Tetrahydrofolate biosynthesis, GTP => THF (M00126)
* Molybdenum cofactor biosynthesis, GTP => molybdenum cofactor (M00880)
* PreQ1 biosynthesis, GTP => 7-Aminomethyl-7-deazaguanine (M00988)
